# Efferocytosis - Xanthomonas citri subsp. citri 306
KEGG pathway xac04148
Organism: Xanthomonas citri subsp. citri 306 (Prokaryotes > Bacteria > other Gammaproteobacteria > Xanthomonas)
Projected from a reference pathway through KEGG orthologs, so not all of it need apply to this organism.
Class: Cellular Processes > Transport and catabolism

Genes
  argI (XAC4009): arginase [K01476; EC 3.5.3.1]
  petA (XAC2457): ubiquinol cytochrome C oxidoreductase, iron-sulfur subunit [K00411; EC 7.1.1.8]
